Non-phosphorylated Entner-Doudoroff pathway in Butyrivibrio proteoclasticus B316

Genome GCF_000145035.1 (Clostridia); 3 of 11 orthologous groups present.

- Gdh, Glucose 1-dehydrogenase (COG1063; EC 1.1.1.47): BPR_RS12755 (WP_013281897.1, 385 aa)
- GntF, Gluconate kinase (COG1070; EC 2.7.1.12): BPR_RS00910 (WP_013279582.1, 489 aa), BPR_RS09010 (WP_013281168.1, 474 aa), BPR_RS14270 (WP_026662832.1, 531 aa)
- GckA, Glycerate 2-kinase (COG2379; EC 2.7.1.165): BPR_RS00700 (WP_013279539.1, 420 aa)
Not found in this genome: Gld (COG2303), Gnl (COG3386), GntK (COG3265), Gad (COG4948), CutA (COG1529), CutB (COG1319), CutC (COG2080), GarK (COG1929)
